L-arabinose degradation via L-ribulose in Bifidobacterium vansinderenii

Class: Carbohydrate degradation. Proteins placed by automatic annotation (unreviewed entries).

Sub-pathway: D-xylulose 5-phosphate from L-arabinose (bacterial route)
Step 1 of 3: L-arabinose isomerase (EC 5.3.1.4). Genes: araA (Tam10B_2358, A0A229VUW2)
  beta-L-arabinopyranose = L-ribulose [RHEA:14821]
